MapMan bin: Secondary metabolism > phenolics > flavonoid biosynthesis > polyketide/acetate pathway > acetyl-CoA carboxylase (ACC)
Species: Amborella trichopoda
Database: MapMan bin assignment (PLAZA 5.0)
Identifier: 9.2.2.1.4
Parent bin: Secondary metabolism > phenolics > flavonoid biosynthesis > polyketide/acetate pathway

Genes assigned to this bin (1):
- ATR0564G238
